One subsystem of EMBL GEMs Hymenobacter mucosus DSM 28041, a genome-scale metabolic model of Hymenobacter mucosus DSM 28041: 12 reactions and 16 genes.
The model file names no subsystems; reactions are grouped by the subsystem or pathway that their identifiers have in BiGG, VMH, KEGG or MetaCyc, so a group may be only a fragment of its pathway.

1. 2-dehydro-3-deoxy-phosphogluconate aldolase, EC 4.1.2.55
   2-Dehydro-3-deoxy-D-gluconate 6-phosphate => Glyceraldehyde 3-phosphate + Pyruvate  (cytosol)
   Genes: WP_089331723.1

2. Transaldolase, EC 2.2.1.2
   Glyceraldehyde 3-phosphate + Sedoheptulose 7-phosphate <=> D-Erythrose 4-phosphate + D-Fructose 6-phosphate  (cytosol)
   Genes: WP_045687903.1 or WP_055562350.1

3. Sedoheptulose 1,7-bisphosphate D-glyceraldehyde-3-phosphate-lyase, EC 4.1.2.13
   Sedoheptulose 1,7-bisphosphate <=> Dihydroxyacetone phosphate + D-Erythrose 4-phosphate  (cytosol)
   Genes: WP_045688380.1

4. Transketolase, EC 2.2.1.1
   D-Erythrose 4-phosphate + D-Xylulose 5-phosphate <=> D-Fructose 6-phosphate + Glyceraldehyde 3-phosphate  (cytosol)
   Genes: WP_045687902.1 or (WP_045687282.1 and WP_045687283.1)

5. Transketolase, EC 2.2.1.1
   Alpha-D-Ribose 5-phosphate + D-Xylulose 5-phosphate <=> Glyceraldehyde 3-phosphate + Sedoheptulose 7-phosphate  (cytosol)
   Genes: WP_045687902.1 or (WP_045687282.1 and WP_045687283.1)

6. Phosphofructokinase (s7p), EC 2.7.1.11
   ATP + Sedoheptulose 7-phosphate => ADP + H+ + Sedoheptulose 1,7-bisphosphate  (cytosol)
   Genes: WP_089332898.1

7. Glucose 6-phosphate dehydrogenase, EC 1.1.1.49
   D-Glucose 6-phosphate + NADP+ <=> 6-phospho-D-glucono-1,5-lactone + H+ + NADPH  (cytosol)
   Genes: WP_045689316.1

8. 6-phosphogluconolactonase, EC 3.1.1.31
   6-phospho-D-glucono-1,5-lactone + H2O => 6-Phospho-D-gluconate + H+  (cytosol)
   Genes: WP_089331549.1 or WP_089334079.1

9. Phosphogluconate dehydrogenase, EC 1.1.1.44
   6-Phospho-D-gluconate + NADP+ => CO2 + NADPH + D-Ribulose 5-phosphate  (cytosol)
   Genes: WP_089334078.1

10. Ribulose 5-phosphate 3-epimerase, EC 5.1.3.1
   D-Ribulose 5-phosphate <=> D-Xylulose 5-phosphate  (cytosol)
   Genes: WP_089331378.1

11. Ribose-5-phosphate isomerase, EC 5.3.1.6
   Alpha-D-Ribose 5-phosphate <=> D-Ribulose 5-phosphate  (cytosol)
   Genes: WP_045689208.1 or WP_089334080.1

12. Glucose 6 phosphate isomerase, EC 5.3.1.9
   D-Glucose 6-phosphate <=> Beta D glucose 6 phosphate  (cytosol)
   Genes: WP_089333294.1

Subsystem: Pentose phosphate pathway